LPS lipid A biosynthesis in Pseudooctadecabacter jejudonensis

Class: Bacterial outer membrane biogenesis. Proteins placed by automatic annotation (unreviewed entries).

Member: UDP-N-acetylglucosamine diphosphorylase (EC 2.7.7.23); glucosamine-1-phosphate N-acetyltransferase (EC 2.3.1.157). Genes: glmU (PSJ8397_03051, A0A1Y5T8D0)
  N-acetyl-alpha-D-glucosamine 1-phosphate + UTP + H(+) = UDP-N-acetyl-alpha-D-glucosamine + diphosphate [RHEA:13509]
  alpha-D-glucosamine 1-phosphate + acetyl-CoA = N-acetyl-alpha-D-glucosamine 1-phosphate + CoA + H(+) [RHEA:13725]
